Peptidyl-diphthamide biosynthesis in Marine Group I thaumarchaeote SCGC RSA3

Class: Protein modification. Proteins placed by automatic annotation (unreviewed entries).

Member: 2-(3-amino-3-carboxypropyl)histidine synthase (EC 2.5.1.108). Genes: SCCGRSA3_02390 (A0A087RS63)
  L-histidyl-[translation elongation factor 2] + S-adenosyl-L-methionine = 2-[(3S)-amino-3-carboxypropyl]-L-histidyl-[translation elongation factor 2] + S-methyl-5'-thioadenosine + H(+) [RHEA:36783]
Other members. Genes: dphB (SCCGRSA3_00805, A0A087S0G6)
